# External stimuli response > gravity > sensing and signalling > signalling protein factor (LAZY)

Organism: Brassica napus
Source: MapMan bin assignment (PLAZA 5.0)

Genes assigned to this bin (23):
- A02p18030
- A02p34990
- A03p06430
- A06p13360
- A06p41540
- A07p30200
- A07p38650
- A08p30910
- A09p59510
- A10p24340
- C02p30000
- C02p53670
- C03p07420
- C05p15820
- C05p17490
- C06p34900
- C06p34940
- C06p46840
- C07p36120
- C08p17920
- C08p19210
- C08p42790
- C09p63020

Identifier: 26.3.1.2
Parent bin: External stimuli response > gravity > sensing and signalling
